Organism: Candidatus Thiodiazotropha endolucinida. Proteins placed by automatic annotation (unreviewed entries).

Sub-pathway: (R)-lactate from methylglyoxal
Step 2 of 2: hydroxyacylglutathione hydrolase (EC 3.1.2.6). Genes: gloB_2 (CODIS_32460, A0A7Z0VIW9)
  an S-(2-hydroxyacyl)glutathione + H2O = a 2-hydroxy carboxylate + glutathione + H(+) [RHEA:21864]

Pathway: methylglyoxal degradation (secondary metabolite metabolism) in Candidatus Thiodiazotropha endolucinida.
